Adenosylcobalamin biosynthesis in Latilactobacillus fuchuensis

Class: Cofactor biosynthesis. Proteins placed by automatic annotation (unreviewed entries).

Sub-pathway: adenosylcobalamin from cob(II)yrinate a,c-diamide
Step 2 of 7: corrinoid adenosyltransferase (EC 2.5.1.17). Genes: yvqK (LFUMFP_220052, A0A2N9DV43)
  2 cob(II)yrinate a,c diamide + reduced [electron-transfer flavoprotein] + 2 ATP = 2 adenosylcob(III)yrinate a,c-diamide + 2 triphosphate + oxidized [electron-transfer flavoprotein] + 3 H(+) [RHEA:11528]
  2 cob(II)alamin + reduced [electron-transfer flavoprotein] + 2 ATP = 2 adenosylcob(III)alamin + 2 triphosphate + oxidized [electron-transfer flavoprotein] + 3 H(+) [RHEA:28671]
Step 2 of 7: corrinoid adenosyltransferase (EC 2.5.1.17). Genes: LFUMFP_500022 (A0A2N9DY22)
  2 cob(II)alamin + reduced [electron-transfer flavoprotein] + 2 ATP = 2 adenosylcob(III)alamin + 2 triphosphate + oxidized [electron-transfer flavoprotein] + 3 H(+) [RHEA:28671]
  2 cob(II)yrinate a,c diamide + reduced [electron-transfer flavoprotein] + 2 ATP = 2 adenosylcob(III)yrinate a,c-diamide + 2 triphosphate + oxidized [electron-transfer flavoprotein] + 3 H(+) [RHEA:11528]
